Pantothenate biosynthesis I

Organism: Lactuca sativa
Source: Plant Reactome R-LSA-1119496; GO: pantothenate biosynthetic process (GO:0015940)

Inferred computationally, by protein orthology, from the curated rice pathway; names of forms and residue numbers follow that pathway's proteins.

Parent pathway: Cofactor biosyntheses

Steps, following the curated links (steps without a link are placed after those that make their inputs):

(1) Branched-chain amino acid aminotransferase
Equation: 2OG + L-Val → KIV + L-Glu
Location: cytosol
Catalysed by: Homologues of cytokinin-O-glucosyltransferase 2 (LOC_OS04G25800.1), branched-chain-amino-acid:2-oxoglutarate transaminase activity (EC 2.6.1.42)
Where:
  2OG = 2-oxoglutarate(2-)
  L-Val = L-valine zwitterion
  KIV = 3-methyl-2-oxobutanoate
  L-Glu = L-glutamate(1-)
  Homologues of cytokinin-O-glucosyltransferase 2 (LOC_OS04G25800.1) = any of gene-LSAT_5X45560, gene-LSAT_6X10901
Follows, from another pathway: dihydroxy-acid dehydratase (in Valine biosynthesis)
Followed by: step 2

(2) 3-methyl-2-oxobutanoate hydroxymethyltransferase
Equation: 5,10-methylene-THF + KIV + H2O → 2-dehydropantoate + THF
Location: cytosol
Catalysed by: gene-LSAT_4X35260, 3-methyl-2-oxobutanoate hydroxymethyltransferase activity (EC 2.1.2.11)
Where:
  5,10-methylene-THF = (6R)-5,10-methylenetetrahydrofolic acid
  2-dehydropantoate = 2-dehydropantoic acid
  THF = (6S)-5,6,7,8-tetrahydrofolate(2-)

(3) Pantoate--beta-alanine ligase
Equation: L-pantoate + b-Ala + ATP → PanK + PPi + AMP
Location: cytosol
Catalysed by: gene-LSAT_8X90101, pantoate-beta-alanine ligase activity (EC 6.3.2.1)
Where:
  L-pantoate = (R)-pantoate
  b-Ala = beta-alanine zwitterion
  PanK = (R)-pantothenate
Leads on, in another pathway, to: Pantothenate kinase (in Pantothenate and coenzyme A biosynthesis III)

Participating genes (4): gene-LSAT_4X35260, gene-LSAT_5X45560, gene-LSAT_6X10901, gene-LSAT_8X90101